RSK activation

Organism: Bos taurus
Source: Reactome R-BTA-444257

Inferred computationally, by protein orthology, from the curated human pathway; names of forms and residue numbers follow that pathway's proteins.

Evidence (PubMed): 12393804, 18813292, 15632195

Parent pathway: CREB1 phosphorylation through NMDA receptor-mediated activation of RAS signaling

Steps:

(1) p-S363,S380,T573 RS6K translocates to the nucleus
p-S221,T359.S363,S380,T573,T732-RSK [cytosol] => p-S221,T359,S363,S380,T573,T732-RSK [nucleoplasm]
Where:
  p-S221,T359.S363,S380,T573,T732-RSK = any of p-S218,T356,S360,S377,T570,T730-RPS6KA2, phospho-RPS6KA1, p-S227,T365,S369,S386,T577,T737-RPS6KA3, p-S232,T368,S372,S389,T581,S742-RPS6KA6
  p-S218,T356,S360,S377,T570,T730-RPS6KA2: with O-phospho-L-serine at 218, O-phospho-L-threonine at 356, O-phospho-L-serine at 360, O-phospho-L-serine at 377, O-phospho-L-threonine at 570, O-phospho-L-threonine at 730
  phospho-RPS6KA1: with O-phospho-L-serine at 221, O-phospho-L-threonine at 359, O-phospho-L-serine at 363, O-phospho-L-serine at 380, O-phospho-L-threonine at 573, O-phospho-L-serine at 732
  p-S227,T365,S369,S386,T577,T737-RPS6KA3: with O-phospho-L-serine at 227, O-phospho-L-threonine at 365, O-phospho-L-serine at 369, O-phospho-L-serine at 386, O-phospho-L-threonine at 577, O-phospho-L-threonine at 737
  p-S232,T368,S372,S389,T581,S742-RPS6KA6: with O-phospho-L-serine at 232, O-phospho-L-threonine at 368, O-phospho-L-serine at 372, O-phospho-L-serine at 389, O-phospho-L-threonine at 581, O-phospho-L-serine at 742
  p-S221,T359,S363,S380,T573,T732-RSK = any of phospho-RPS6KA1, p-S218,T356,S360,S377,T570,T730-RPS6KA2, p-S227,T365,S369,S386,T577,T737-RPS6KA3, p-S232,T368,S372,S389,T581,S742-RPS6KA6
Evidence (PubMed): 11585927, 9915826, 12134156, 18813292, 1545823

Participating genes (4): RPS6KA1, RPS6KA2, RPS6KA3, RPS6KA6